One subsystem of AGORA2 Hafnia alvei ERR2221402, a genome-scale metabolic model of Hafnia alvei ERR2221402, version 2.01: 5 reactions and 8 genes.
Reactions are grouped by the subsystem they have in other AGORA2 strains.

reaction | equation | compartment | EC | gene rule | PMID
8-amino-7-oxononanoate synthase | L-alanine + H+ + Pimeloyl-CoA ⇌ 8-Amino-7-oxononanoate + CO2 + CoA | cytoplasm | 2.3.1.47 | ERR2221402.contigs.RAST.CDS.3664 | -
adenosylmethionine-8-amino-7-oxononanoate transaminase | 8-Amino-7-oxononanoate + S-Adenosyl-L-methionine ⇌ S-Adenosyl-4-methylthio-2-oxobutanoate + 7,8-Diaminononanoate | cytoplasm | 2.6.1.62 | ERR2221402.contigs.RAST.CDS.3662 | -
dethiobiotin synthase | ATP + CO2 + 7,8-Diaminononanoate → ADP + Dethiobiotin + 3 H+ + phosphate | cytoplasm | 6.3.3.3 | ERR2221402.contigs.RAST.CDS.3666 or ERR2221402.contigs.RAST.CDS.4445 | -
Biotin synthase | S-Adenosyl-L-methionine + Dethiobiotin + Sulfur → Biotin + 5-Deoxyadenosine + H+ + L-methionine | cytoplasm | 2.8.1.6 | ERR2221402.contigs.RAST.CDS.3663 | -
biotin-carboxyl-carrier-protein:carbon-dioxide ligase (ADP-forming) | Holocarboxylase (biotin covalent bound to Lys residue of apoC) + ATP + Bicarbonate → ADP + Carboxybiotin-carboxyl-carrier protein + H+ + phosphate | cytoplasm | - | ERR2221402.contigs.RAST.CDS.2955 and ERR2221402.contigs.RAST.CDS.2956 and unknown gene and ERR2221402.contigs.RAST.CDS.120 | -

Subsystem: Biotin metabolism